Organism: Cicer arietinum
Source: PlantRegMap
Method: promoter motif matches that lie in conserved elements or pass the FunTFBS conservation filter

Targets with a functional binding site (FunTFBS) (12):
UGT71G3, LOC101504463, LOC101503534, LOC101492589, LOC101501525, LOC101503363, LOC101498714, LOC101490644, LOC101503183, LOC101514822, LOC101492870, LOC101491506

Targets with a motif in a conserved element (15):
LOC105851384, LOC101490803, LOC101506691, LOC101491177, LOC101508368, LOC101505506, LOC101502430, LOC101500822, LOC101506743, rpoB, LOC101504624, LOC101499156, LOC101515397, LOC101489014, LOC101503274

Regulon: LOC101490599 targets
Product: putative homeobox-leucine zipper protein ATHB-51
